Chorismate biosynthesis in Mycolicibacterium cosmeticum

Class: Metabolic intermediate biosynthesis. Proteins placed by automatic annotation (unreviewed entries).

Sub-pathway: chorismate from D-erythrose 4-phosphate and phosphoenolpyruvate
Step 1 of 7: 3-deoxy-7-phosphoheptulonate synthase (EC 2.5.1.54). Genes: BN977_01242 (W9AU66), BN977_03893 (W9AUB5)
  D-erythrose 4-phosphate + phosphoenolpyruvate + H2O = 7-phospho-2-dehydro-3-deoxy-D-arabino-heptonate + phosphate [RHEA:14717]
Step 2 of 7: 3-dehydroquinate synthase (EC 4.2.3.4). Genes: aroB (BN977_06097, W9B9C4)
  7-phospho-2-dehydro-3-deoxy-D-arabino-heptonate = 3-dehydroquinate + phosphate [RHEA:21968]
Step 3 of 7: 3-dehydroquinate dehydratase (EC 4.2.1.10). Genes: aroQ (BN977_05046, W9B667)
  3-dehydroquinate = 3-dehydroshikimate + H2O [RHEA:21096]
Step 4 of 7: shikimate dehydrogenase (NADP(+)) (EC 1.1.1.25); quinate/shikimate dehydrogenase [NAD(P)(+)] (EC 1.1.1.282); quinate/shikimate dehydrogenase (NAD(+)) (EC 1.1.1.24). Genes: BN977_05043 (W9AXF6)
  shikimate + NADP(+) = 3-dehydroshikimate + NADPH + H(+) [RHEA:17737]
  L-quinate + NAD(+) = 3-dehydroquinate + NADH + H(+) [RHEA:22364]
  shikimate + NAD(+) = 3-dehydroshikimate + NADH + H(+) [RHEA:17741]
Step 5 of 7: shikimate kinase (EC 2.7.1.71). Genes: aroK (BN977_06096, W9BME4)
  shikimate + ATP = 3-phosphoshikimate + ADP + H(+) [RHEA:13121]
Step 6 of 7: 3-phosphoshikimate 1-carboxyvinyltransferase (EC 2.5.1.19). Genes: aroA (BN977_05010, W9BLS9)
  3-phosphoshikimate + phosphoenolpyruvate = 5-O-(1-carboxyvinyl)-3-phosphoshikimate + phosphate [RHEA:21256]
Step 7 of 7: chorismate synthase (EC 4.2.3.5). Genes: aroC (BN977_06095, W9AZL2)
  5-O-(1-carboxyvinyl)-3-phosphoshikimate = chorismate + phosphate [RHEA:21020]
